L-proline biosynthesis in Tepidamorphus gemmatus

Class: Amino-acid biosynthesis. Proteins placed by automatic annotation (unreviewed entries).

Sub-pathway: L-glutamate 5-semialdehyde from L-glutamate
Step 1 of 2: glutamate 5-kinase (EC 2.7.2.11). Genes: proB (EDC22_11210, A0A4R3LYP6)
  L-glutamate + ATP = L-glutamyl 5-phosphate + ADP [RHEA:14877]
Step 2 of 2: glutamate-5-semialdehyde dehydrogenase (EC 1.2.1.41). Genes: proA (EDC22_11211, A0A4R3LYU6)
  L-glutamate 5-semialdehyde + phosphate + NADP(+) = L-glutamyl 5-phosphate + NADPH + H(+) [RHEA:19541]

Sub-pathway: L-proline from L-glutamate 5-semialdehyde
Step 1 of 1: pyrroline-5-carboxylate reductase (EC 1.5.1.2). Genes: proC (EDC22_101498, A0A4R3MLF6)
  L-proline + NAD(+) = (S)-1-pyrroline-5-carboxylate + NADH + 2 H(+) [RHEA:14105]
  L-proline + NADP(+) = (S)-1-pyrroline-5-carboxylate + NADPH + 2 H(+) [RHEA:14109]
